Histidine metabolism - Syntrophotalea carbinolica
KEGG pathway pca00340
Organism: Syntrophotalea carbinolica (Prokaryotes > Bacteria > Thermodesulfobacteriota > Syntrophotalea)
Projected from a reference pathway through KEGG orthologs, so not all of it need apply to this organism.
Class: Metabolism > Amino acid metabolism

Histidine biosynthesis, PRPP => histidine (module M00026, partly present)
1) 5-Phospho-alpha-D-ribose 1-diphosphate <=> 1-(5-Phospho-D-ribosyl)-ATP. 1-(5-Phospho-D-ribosyl)-ATP + Diphosphate <=> ATP + 5-Phospho-alpha-D-ribose 1-diphosphate (R01071, EC 2.4.2.17). Catalysed by ATP phosphoribosyltransferase: hisGS (Pcar_2689); ATP phosphoribosyltransferase regulatory subunit: hisZ (Pcar_0202).
2) 1-(5-Phospho-D-ribosyl)-ATP => Phosphoribosyl-AMP. 1-(5-Phospho-D-ribosyl)-ATP + H2O <=> Phosphoribosyl-AMP + Diphosphate (R04035, EC 3.6.1.31). Catalysed by phosphoribosyl-AMP cyclohydrolase / phosphoribosyl-ATP pyrophosphohydrolase: hisIE (Pcar_2683).
3) Phosphoribosyl-AMP => 5-(5-Phospho-D-ribosylaminoformimino)-1-(5-phosphoribosyl)-imidazole-4-carboxamide. Phosphoribosyl-AMP + H2O <=> 5-(5-Phospho-D-ribosylaminoformimino)-1-(5-phosphoribosyl)-imidazole-4-carboxamide (R04037, EC 3.5.4.19). Catalysed by phosphoribosyl-AMP cyclohydrolase: hisI (Pcar_2024); phosphoribosyl-AMP cyclohydrolase / phosphoribosyl-ATP pyrophosphohydrolase: hisIE.
4) 5-(5-Phospho-D-ribosylaminoformimino)-1-(5-phosphoribosyl)-imidazole-4-carboxamide <=> N-(5'-Phospho-D-1'-ribulosylformimino)-5-amino-1-(5''-phospho-D-ribosyl)-4-imidazolecarboxamide (R04640, EC 5.3.1.16). Catalysed by phosphoribosylformimino-5-aminoimidazole carboxamide ribotide isomerase: hisA (Pcar_2685).
5) N-(5'-Phospho-D-1'-ribulosylformimino)-5-amino-1-(5''-phospho-D-ribosyl)-4-imidazolecarboxamide => D-erythro-1-(Imidazol-4-yl)glycerol 3-phosphate. N-(5'-Phospho-D-1'-ribulosylformimino)-5-amino-1-(5''-phospho-D-ribosyl)-4-imidazolecarboxamide + L-Glutamine <=> D-erythro-1-(Imidazol-4-yl)glycerol 3-phosphate + 1-(5'-Phosphoribosyl)-5-amino-4-imidazolecarboxamide + L-Glutamate (R04558, EC 4.3.2.10). Catalysed by imidazole glycerol-phosphate synthase subunit HisF: hisF (Pcar_2684); imidazole glycerol-phosphate synthase subunit HisH: hisH (Pcar_2686).
6) D-erythro-1-(Imidazol-4-yl)glycerol 3-phosphate => 3-(Imidazol-4-yl)-2-oxopropyl phosphate. D-erythro-1-(Imidazol-4-yl)glycerol 3-phosphate <=> 3-(Imidazol-4-yl)-2-oxopropyl phosphate + H2O (R03457, EC 4.2.1.19). Catalysed by imidazoleglycerol-phosphate dehydratase: hisB (Pcar_2687).
7) 3-(Imidazol-4-yl)-2-oxopropyl phosphate <=> L-Histidinol phosphate. L-Histidinol phosphate + 2-Oxoglutarate <=> 3-(Imidazol-4-yl)-2-oxopropyl phosphate + L-Glutamate (R03243, EC 2.6.1.9). Catalysed by histidinol-phosphate aminotransferase: hisC (Pcar_0321).
8) L-Histidinol phosphate => L-Histidinol. Reaction R03013. No gene is listed for this step.
9) L-Histidinol => L-Histidinal. L-Histidinol + NAD+ <=> L-Histidinal + NADH + H+ (R03012, EC 1.1.1.23). Catalysed by histidinol dehydrogenase: hisD (Pcar_2688).
10) L-Histidinal => L-Histidine. L-Histidinal + H2O + NAD+ <=> L-Histidine + NADH + H+ (R01163, EC 1.1.1.23). Catalysed by histidinol dehydrogenase: hisD.

Further reactions
- L-Glutamate + L-Cysteine => gamma-L-Glutamyl-L-cysteine. ATP + L-Glutamate + L-Cysteine <=> ADP + Orthophosphate + gamma-L-Glutamyl-L-cysteine (R00894, EC 6.3.2.2). Catalysed by glutamate---cysteine ligase: Pcar_3126.
- Imidazole-4-acetaldehyde => Imidazole-4-acetate. Imidazole-4-acetaldehyde + NAD+ + H2O <=> Imidazole-4-acetate + NADH + H+ (R04065, EC 1.2.1.3). Catalysed by aldehyde dehydrogenase (NAD+): Pcar_1701.
